A KEGG organism pathway
Organism: Niveispirillum cyanobacteriorum (Prokaryotes > Bacteria > Alphaproteobacteria > Niveispirillum)
The steps and any description are KEGG's general ones. This genome's genes are matched to them by orthology.

Reactions
- 1D-myo-Inositol 3-phosphate => myo-Inositol. 1D-myo-Inositol 3-phosphate + H2O <=> myo-Inositol + Orthophosphate (R01187, EC 3.1.3.25). Catalysed by myo-inositol-1(or 4)-monophosphatase: C0V82_15505, C0V82_17490.
- Inositol 1-phosphate => myo-Inositol. Inositol 1-phosphate + H2O <=> myo-Inositol + Orthophosphate (R01185, EC 3.1.3.25). Catalysed by myo-inositol-1(or 4)-monophosphatase: C0V82_15505, C0V82_17490.
- myo-Inositol <=> 2,4,6/3,5-Pentahydroxycyclohexanone. myo-Inositol + NAD+ <=> 2,4,6/3,5-Pentahydroxycyclohexanone + NADH + H+ (R01183, EC 1.1.1.18). Catalysed by myo-inositol 2-dehydrogenase / D-chiro-inositol 1-dehydrogenase: iolG (C0V82_17525), C0V82_17530.
- 2,4,6/3,5-Pentahydroxycyclohexanone <=> 3D-3,5/4-Trihydroxycyclohexane-1,2-dione. 2,4,6/3,5-Pentahydroxycyclohexanone <=> 3D-3,5/4-Trihydroxycyclohexane-1,2-dione + H2O (R02782, EC 4.2.1.44). Catalysed by inosose dehydratase: iolE (C0V82_17550).
- 3D-3,5/4-Trihydroxycyclohexane-1,2-dione => 5-Deoxy-D-glucuronate. 3D-3,5/4-Trihydroxycyclohexane-1,2-dione + H2O <=> 5-Deoxy-D-glucuronate (R08603, EC 3.7.1.22). Catalysed by 3D-(3,5/4)-trihydroxycyclohexane-1,2-dione acylhydrolase (decyclizing): iolD (C0V82_17545).
- 5-Deoxy-D-glucuronate <=> 2-Deoxy-5-keto-D-gluconic acid (R08503, EC 5.3.1.30). Catalysed by 5-deoxy-glucuronate isomerase: iolB (C0V82_17555).
- 2-Deoxy-5-keto-D-gluconic acid => 2-Deoxy-5-keto-D-gluconic acid 6-phosphate. 2-Deoxy-5-keto-D-gluconic acid + ATP <=> 2-Deoxy-5-keto-D-gluconic acid 6-phosphate + ADP (R05661, EC 2.7.1.92). Catalysed by 5-dehydro-2-deoxygluconokinase: iolC (C0V82_17540).
- 3-Oxopropanoate => Acetyl-CoA. 3-Oxopropanoate + CoA + NAD+ <=> Acetyl-CoA + CO2 + NADH + H+ (R00705, EC 1.2.1.18, 1.2.1.27). Catalysed by malonate-semialdehyde dehydrogenase (acetylating) / methylmalonate-semialdehyde dehydrogenase: mmsA (C0V82_17560), mmsA (C0V82_23490).
- 3-Oxopropanoate => Acetyl-CoA. 3-Oxopropanoate + CoA + NADP+ <=> Acetyl-CoA + CO2 + NADPH + H+ (R00706, EC 1.2.1.18). Catalysed by malonate-semialdehyde dehydrogenase (acetylating) / methylmalonate-semialdehyde dehydrogenase: mmsA.
- Glycerone phosphate => D-Glyceraldehyde 3-phosphate. D-Glyceraldehyde 3-phosphate <=> Glycerone phosphate (R01015, EC 5.3.1.1). Catalysed by triosephosphate isomerase (TIM): C0V82_02605, C0V82_17500.
- myo-Inositol 4-phosphate => myo-Inositol. myo-Inositol 4-phosphate + H2O <=> myo-Inositol + Orthophosphate (R01186, EC 3.1.3.25). Catalysed by myo-inositol-1(or 4)-monophosphatase: C0V82_15505, C0V82_17490.
- Phytic acid => D-myo-Inositol 1,2,4,5,6-pentakisphosphate. Phytic acid + H2O <=> D-myo-Inositol 1,2,4,5,6-pentakisphosphate + Orthophosphate (R03371, EC 3.1.3.8). Catalysed by 3-phytase: C0V82_17565, C0V82_25530.
- Phytic acid => Inositol 1,2,3,5,6-pentakisphosphate. Phytic acid + H2O <=> Inositol 1,2,3,5,6-pentakisphosphate + Orthophosphate (R03372, EC 3.1.3.26). Catalysed by 4-phytase / acid phosphatase: C0V82_17515.
- 1D-chiro-Inositol <=> 1-Keto-D-chiro-inositol. 1D-chiro-Inositol + NAD+ <=> 1-Keto-D-chiro-inositol + NADH + H+ (R09951, EC 1.1.1.369). Catalysed by myo-inositol 2-dehydrogenase / D-chiro-inositol 1-dehydrogenase: iolG, C0V82_17530.

The pathway described above: Inositol phosphate metabolism - Niveispirillum cyanobacteriorum
KEGG pathway ncb00562
Class: Metabolism > Carbohydrate metabolism
